Fe-Mo cofactor biosynthesis in Xylanibacter ruminicola 23

Class: Cofactor biosynthesis. Proteins placed by automatic annotation (unreviewed entries).

Other members. Genes: PRU_1116 (D5ES39)
